L-tryptophan biosynthesis in Mycolicibacterium diernhoferi

Class: Amino-acid biosynthesis. Proteins placed by automatic annotation (unreviewed entries).

Sub-pathway: L-tryptophan from chorismate
Step 1 of 5: anthranilate synthase (EC 4.1.3.27). Genes: trpE (CRI78_14060, A0A2A7NU85)
  chorismate + L-glutamine = anthranilate + pyruvate + L-glutamate + H(+) [RHEA:21732]
Step 2 of 5: anthranilate phosphoribosyltransferase (EC 2.4.2.18). Genes: trpD (CRI78_10875, A0A1Q4HM44)
  N-(5-phospho-beta-D-ribosyl)anthranilate + diphosphate = 5-phospho-alpha-D-ribose 1-diphosphate + anthranilate [RHEA:11768]
Step 3 of 5: phosphoribosylanthranilate isomerase (EC 5.3.1.24); 1-(5-phosphoribosyl)-5-[(5-phosphoribosylamino)methylideneamino]imidazole-4-carboxamide isomerase (EC 5.3.1.16). Genes: priA (CRI78_14100, A0A1Q4HJJ3)
  N-(5-phospho-beta-D-ribosyl)anthranilate = 1-(2-carboxyphenylamino)-1-deoxy-D-ribulose 5-phosphate [RHEA:21540]
  1-(5-phospho-beta-D-ribosyl)-5-[(5-phospho-beta-D-ribosylamino)methylideneamino]imidazole-4-carboxamide = 5-[(5-phospho-1-deoxy-D-ribulos-1-ylimino)methylamino]-1-(5-phospho-beta-D-ribosyl)imidazole-4-carboxamide [RHEA:15469]
Step 4 of 5: indole-3-glycerol-phosphate synthase (EC 4.1.1.48). Genes: trpC (CRI78_14050, A0A1Q4HJS1)
  1-(2-carboxyphenylamino)-1-deoxy-D-ribulose 5-phosphate + H(+) = (1S,2R)-1-C-(indol-3-yl)glycerol 3-phosphate + CO2 + H2O [RHEA:23476]
Step 5 of 5: tryptophan synthase (EC 4.2.1.20). Genes: trpA (CRI78_14040, A0A1Q4HJG9), trpB (CRI78_14045, A0A1Q4HJK3), CRI78_25380 (A0A1Q4HJV5)
  (1S,2R)-1-C-(indol-3-yl)glycerol 3-phosphate + L-serine = D-glyceraldehyde 3-phosphate + L-tryptophan + H2O [RHEA:10532]
